A KEGG organism pathway
Organism: Pseudorhizobium banfieldiae (Prokaryotes > Bacteria > Alphaproteobacteria > Pseudorhizobium)
Projected from a reference pathway through KEGG orthologs, so not all of it need apply to this organism.

## Reaction sequence 1
1) 3-Phospho-D-glycerate => 3-Phosphonooxypyruvate. 3-Phospho-D-glycerate + NAD+ <=> 3-Phosphonooxypyruvate + NADH + H+ (R01513, EC 1.1.1.95). Catalysed by D-3-phosphoglycerate dehydrogenase / 2-oxoglutarate reductase: serA (NT26_2648), NT26_4110.
2) 3-Phosphonooxypyruvate => O-Phospho-L-serine. O-Phospho-L-serine + 2-Oxoglutarate <=> 3-Phosphonooxypyruvate + L-Glutamate (R04173, EC 2.6.1.52). Catalysed by phosphoserine aminotransferase: serC (NT26_2649).
3) O-Phospho-L-serine => L-Serine. O-Phospho-L-serine + H2O <=> L-Serine + Orthophosphate (R00582, EC 3.1.3.3). Catalysed by phosphoserine phosphatase: NT26_2101.

## Reaction sequence 2 (genes listed for only part of it)
1) Formaldehyde => Glycerone. Reaction R01440. No gene is listed for this step.
2) Glycerone => Glycerone phosphate. Reaction R01011. No gene is listed for this step.
3) Glycerone phosphate <=> D-Fructose 1,6-bisphosphate. D-Fructose 1,6-bisphosphate <=> Glycerone phosphate + D-Glyceraldehyde 3-phosphate (R01068, EC 4.1.2.13). Catalysed by fructose-bisphosphate aldolase, class I: NT26_2688; fructose-bisphosphate aldolase, class II: cbbA (NT26_0671).
4) D-Fructose 1,6-bisphosphate => D-Fructose 6-phosphate. D-Fructose 1,6-bisphosphate + H2O <=> D-Fructose 6-phosphate + Orthophosphate (R00762, EC 3.1.3.11). Catalysed by fructose-1,6-bisphosphatase I: fbp (NT26_0674).

## Further reactions
Glycine => L-Serine. 5,10-Methylenetetrahydrofolate + Glycine + H2O <=> Tetrahydrofolate + L-Serine (R00945, EC 2.1.2.1). Catalysed by glycine hydroxymethyltransferase: glyA (NT26_1192).
D-Glycerate => 2-Phospho-D-glycerate. D-Glycerate + ATP <=> 2-Phospho-D-glycerate + ADP (R08572, EC 2.7.1.165). Catalysed by glycerate 2-kinase: ttuD (NT26_3755).
2-Phospho-D-glycerate <=> Phosphoenolpyruvate. 2-Phospho-D-glycerate <=> Phosphoenolpyruvate + H2O (R00658, EC 4.2.1.11). Catalysed by enolase 1/2/3: eno (NT26_1616).
Oxaloacetate => (S)-Malate. (S)-Malate + NAD+ <=> Oxaloacetate + NADH + H+ (R00342, EC 1.1.1.37). Catalysed by malate dehydrogenase: mdh (NT26_3492).
Acetate <=> Acetyl-CoA. ATP + Acetate + CoA <=> AMP + Diphosphate + Acetyl-CoA (R00235, EC 6.2.1.1). Catalysed by acetyl-CoA synthetase: NT26_3400, acsA (NT26_3811), acsA (NT26_p10255).
(2R)-3-Sulfolactate => 3-Sulfopyruvate. (2R)-3-Sulfolactate + NAD+ <=> 3-Sulfopyruvate + NADH + H+ (R07136, EC 1.1.1.37). Catalysed by malate dehydrogenase: mdh.
D-Fructose 6-phosphate => D-Fructose 1,6-bisphosphate. ATP + D-Fructose 6-phosphate <=> ADP + D-Fructose 1,6-bisphosphate (R00756, EC 2.7.1.11). Catalysed by 6-phosphofructokinase 2: pfkB (NT26_3763).
Methanol => Formaldehyde. Methanol + 2 Ferricytochrome cL <=> Formaldehyde + 2 Ferrocytochrome cL + 2 H+ (R01146, EC 1.1.2.10). Catalysed by lanthanide-dependent methanol dehydrogenase: mxaF (NT26_3262).
L-Serine => 5,10-Methylenetetrahydromethanopterin. L-Serine + 5,6,7,8-Tetrahydromethanopterin <=> 5,10-Methylenetetrahydromethanopterin + Glycine + H2O (R09099, EC 2.1.2.1). Catalysed by glycine hydroxymethyltransferase: glyA.
2-Phospho-D-glycerate <=> 3-Phospho-D-glycerate (R01518, EC 5.4.2.11). Catalysed by 2,3-bisphosphoglycerate-dependent phosphoglycerate mutase: gpmA (NT26_4081).
Formate => CO2. Formate + NAD+ <=> H+ + CO2 + NADH (R00519, EC 1.17.1.9). Catalysed by formate dehydrogenase major subunit: fdsA (NT26_3470); formate dehydrogenase iron-sulfur subunit: fdsB (NT26_3471); formate dehydrogenase subunit delta: fdsD (NT26_3468); formate dehydrogenase subunit gamma: fdsG (NT26_3472).
Pyruvate => Phosphoenolpyruvate. ATP + Pyruvate + H2O <=> AMP + Phosphoenolpyruvate + Orthophosphate (R00199, EC 2.7.9.2). Catalysed by pyruvate, water dikinase: ppsA (NT26_3015).
Formaldehyde <=> S-(Hydroxymethyl)glutathione. Glutathione + Formaldehyde <=> S-(Hydroxymethyl)glutathione (R06982, EC 4.4.1.22). Catalysed by S-(hydroxymethyl)glutathione synthase: gfa (NT26_3258).
S-(Hydroxymethyl)glutathione => S-Formylglutathione. S-(Hydroxymethyl)glutathione + NAD+ <=> S-Formylglutathione + NADH + H+ (R06983, EC 1.1.1.284). Catalysed by S-(hydroxymethyl)glutathione dehydrogenase / alcohol dehydrogenase: adhC (NT26_1727), adhC (NT26_3259).
S-Formylglutathione => Formate. S-Formylglutathione + H2O <=> Formate + Glutathione (R00527, EC 3.1.2.12). Catalysed by S-formylglutathione hydrolase: fghA (NT26_1724).

## Compounds on the reference map, across all species
CO2; Pyruvate; Acetyl-CoA; Acetate; Oxaloacetate; Glycine; Glyoxylate; Formate; L-Serine; Formaldehyde; Phosphoenolpyruvate; L-Tyrosine; D-Fructose 6-phosphate; Tetrahydrofolate; Glycerone phosphate; D-Glyceraldehyde 3-phosphate; Methanol; 5,10-Methylenetetrahydrofolate; (S)-Malate; Hydroxypyruvate; Glycerone; 3-Phospho-D-glycerate; D-Ribulose 5-phosphate; Methylamine; Acetyl phosphate; D-Xylulose 5-phosphate; CO; D-Glycerate; 2-Oxoadipate; D-Fructose 1,6-bisphosphate; Tyramine; Dimethylamine; Trimethylamine; Sulfoacetaldehyde; 2-Phospho-D-glycerate; Methanofuran; Coenzyme F420; Formylmethanofuran; O-Phospho-L-serine; S-Formylglutathione; N-Methyl-L-glutamate; Reduced coenzyme F420; Trimethylamine N-oxide; 5,6,7,8-Tetrahydromethanopterin; 5-Formyl-5,6,7,8-tetrahydromethanopterin; Methane; 3-Phosphonooxypyruvate; Coenzyme M; 2-(Methylthio)ethanesulfonate; 5,10-Methenyltetrahydromethanopterin; L-Malyl-CoA; 5,10-Methylenetetrahydromethanopterin; 5-Methyl-5,6,7,8-tetrahydromethanopterin; Coenzyme B; 5-Amino-6-(1-D-ribitylamino)uracil; Coenzyme M 7-mercaptoheptanoylthreonine-phosphate heterodisulfide; 3-Sulfopyruvate; D-arabino-Hex-3-ulose 6-phosphate; (2R)-O-Phospho-3-sulfolactate; (2R)-3-Sulfolactate; S-(Hydroxymethyl)glutathione; (R)-(Homo)2-citrate; 2-Oxopimelate; 2-Oxosuberate; 7-Oxoheptanoic acid; 7-Mercaptoheptanoic acid; 7-Mercaptoheptanoylthreonine; (-)-threo-Iso(homo)2-citrate; (R)-(Homo)3-citrate; (-)-threo-Iso(homo)3-citrate; 5-Methyl-H4SPT; Tetrahydrosarcinapterin; Coenzyme F420-3; Coenzyme F420-1; Coenzyme F420-0; 7,8-Didemethyl-8-hydroxy-5-deazariboflavin; (2S)-Lactyl-2-diphospho-5'-guanosine; (2S)-2-Phospholactate; cis-(Homo)2-aconitate; cis-(Homo)3-aconitate; gamma-Glutamyltyramine; (5-Formylfuran-3-yl)methyl phosphate; [5-(Aminomethyl)furan-3-yl]methyl phosphate; [5-(Aminomethyl)furan-3-yl]methyl diphosphate; (4-{4-[2-(gamma-L-Glutamylamino)ethyl]phenoxymethyl}furan-2-yl)methanamine; 5-Amino-5-(4-hydroxybenzyl)-6-(D-ribitylimino)-5,6-dihydrouracil; Dehydro coenzyme F420-0; Enolpyruvoyl-2-diphospho-5'-guanosine

The pathway described above: Methane metabolism - Pseudorhizobium banfieldiae
KEGG pathway rht00680
Class: Metabolism > Energy metabolism

Methane is metabolized principally by methanotrophs and methanogens in the global carbon cycle. Methanotrophs consume methane as the only source of carbon, while methanogens produce methane as a metabolic byproduct. Methylotrophs, which are microorganisms that can obtain energy for growth by oxidizing one-carbon compounds, such as methanol and methane, are situated between methanotrophs and methanogens. Methanogens can obtain energy for growth by converting a limited number of substrates to methane under anaerobic conditions. Three types of methanogenic pathways are known: CO2 to methane, methanol to methane, and acetate to methane. Methanogens use 2-mercaptoethanesulfonate (CoM; coenzyme M) as the terminal methyl carrier in methanogenesis and have four enzymes for CoM biosynthesis. Coenzyme B-Coenzyme M heterodisulfide reductase (Hdr), requiring for the final reaction steps of methanogenic pathway, is divided into two types: cytoplasmic HdrABC in most methanogens and membrane-bound HdrED in Methanosarcina species. In methanotrophs and methyltrophs methane is oxidized to form formaldehyde, which is at the diverging point for further oxidation to CO2 for energy source and assimilation for biosynthesis. There are three pathways that convert formaldehyde to C2 or C3 compounds: serine pathway, ribulose monophosphate pathway, and xylulose monophosphate pathway. The first two pathways are found in prokaryotes and the third is found in yeast. As a special case of methylotrophs, various amines can be used as carbon sources in trimethylamine metabolism.

## Modules complete in this genome
Serine biosynthesis, glycerate-3P => serine (M00020)

## Related pathways
Glycolysis / Gluconeogenesis; Pentose phosphate pathway; Glycine, serine and threonine metabolism; Lysine biosynthesis; Glyoxylate and dicarboxylate metabolism; Other carbon fixation pathways; Riboflavin metabolism; Folate biosynthesis; Nitrogen metabolism; Sulfur metabolism
